Phenylalanine metabolism in Citrobacter amalonaticus FDAARGOS 122
Subsystem of AGORA2 Citrobacter amalonaticus FDAARGOS 122, a genome-scale metabolic model of Citrobacter amalonaticus FDAARGOS 122, version 2.01. It holds 11 reactions and 15 genes.

- D-Erythrose 4-phosphate + Water + Phosphoenolpyruvate → 2-Dehydro-3-deoxy-D-arabino-heptonate 7-phosphate + hydrogenphosphate in the cytosol. 3-deoxy-D-arabino-heptulosonate 7-phosphate synthetase (EC 4.1.2.15), encoded by (Citrobacter_amalonaticus_FDAARGOS_122__.RAST.CDS.601 or Citrobacter_amalonaticus_FDAARGOS_122__.RAST.CDS.3231 or Citrobacter_amalonaticus_FDAARGOS_122__.RAST.CDS.3841) and unknown genes.
- 2-Dehydro-3-deoxy-D-arabino-heptonate 7-phosphate → 3-Dehydroquinate + hydrogenphosphate in the cytosol. 3-dehydroquinate synthase (EC 4.2.3.4), encoded by Citrobacter_amalonaticus_FDAARGOS_122__.RAST.CDS.2074.
- 3-Dehydroquinate → 3-Dehydroshikimate + Water in the cytosol. 3-dehydroquinate dehydratase, irreversible (EC 4.2.1.10), encoded by Citrobacter_amalonaticus_FDAARGOS_122__.RAST.CDS.3852.
- 3-Dehydroshikimate + proton + Nicotinamide adenine dinucleotide phosphate - reduced ⇌ Nicotinamide adenine dinucleotide phosphate + Shikimate in the cytosol. shikimate dehydrogenase (EC 1.1.1.25), encoded by Citrobacter_amalonaticus_FDAARGOS_122__.RAST.CDS.2164 or Citrobacter_amalonaticus_FDAARGOS_122__.RAST.CDS.3853 or Citrobacter_amalonaticus_FDAARGOS_122__.RAST.CDS.1398.
- ATP + Shikimate → ADP + proton + Shikimate 5-phosphate in the cytosol. shikimate kinase (EC 2.7.1.71), encoded by Citrobacter_amalonaticus_FDAARGOS_122__.RAST.CDS.2073 or Citrobacter_amalonaticus_FDAARGOS_122__.RAST.CDS.2833.
- Phosphoenolpyruvate + Shikimate 5-phosphate ⇌ 5-O-(1-Carboxyvinyl)-3-phosphoshikimate + hydrogenphosphate in the cytosol. 3-phosphoshikimate 1-carboxyvinyltransferase (EC 2.5.1.19), encoded by Citrobacter_amalonaticus_FDAARGOS_122__.RAST.CDS.3403.
- 5-O-(1-Carboxyvinyl)-3-phosphoshikimate → chorismate + hydrogenphosphate in the cytosol. chorismate synthase (EC 4.2.3.5), encoded by Citrobacter_amalonaticus_FDAARGOS_122__.RAST.CDS.372.
- chorismate → Prephenate in the cytosol. chorismate mutase (EC 5.4.99.5), no gene assigned.
- L-Arogenate + Oxaloacetate ⇌ L-aspartate + Prephenate in the cytosol. L-arogenate:2-oxoglutarate aminotransferase (EC 2.6.1.57), encoded by Citrobacter_amalonaticus_FDAARGOS_122__.RAST.CDS.1347.
- proton + Prephenate → Carbon dioxide + Water + keto-phenylpyruvate in the cytosol. prephenate dehydratase (EC 4.2.1.51), encoded by Citrobacter_amalonaticus_FDAARGOS_122__.RAST.CDS.599.
- 2-Oxoglutarate + L-phenylalanine ⇌ L-glutamate + keto-phenylpyruvate in the cytosol. Phenylalanine Transaminase (EC 2.6.1.1, 2.6.1.42, 2.6.1.5, 2.6.1.57, 2.6.1.58, 2.6.1.9), encoded by Citrobacter_amalonaticus_FDAARGOS_122__.RAST.CDS.1347 or (Citrobacter_amalonaticus_FDAARGOS_122__.RAST.CDS.70 and unknown gene).